Organism: Rhipidura dahli. Proteins placed by automatic annotation (unreviewed entries).

Other members. Genes: Gk_0 (RHIDAH_R06831, A0A7K9W5J1), Gk_1 (RHIDAH_R07036, A0A7K9WL46)

Pathway: glycerol degradation via glycerol kinase pathway (polyol metabolism) in Rhipidura dahli.
